Quorum sensing - Microbacterium terricola
KEGG pathway mtec02024
Organism: Microbacterium terricola (Prokaryotes > Bacteria > Actinomycetota > Microbacterium)
Genes are placed on KEGG's reference pathway by orthology. The organism may not use every step.
Only part of this genome's gene assignments is listed here.
Class: Cellular Processes > Cellular community - prokaryotes

Quorum sensing (QS) is a regulatory system that allows bacteria to share information about cell density and adjust gene expression accordingly. All QS bacteria produce and release chemical signal molecules called autoinducers (AIs) that increase in concentration as a function of cell density. The most commonly studied AIs belong to one of the following three categories: acylated homoserine lactones, also referred to as AI-1, used by Gram-negative bacteria; peptide signals, used by Gram-positive bacteria; and AI-2, used by both Gram-negative and Gram-positive bacteria. QS can be divided into at least 4 steps: production of AIs by the bacterial cell; release of AIs, either actively or passively, into the surrounding environment; recognition of AIs by specific receptors; and leading to changes in gene regulation once they exceed a threshold concentration. The processes controlled by QS include virulence, competence, conjugation, antibiotic production, motility, sporulation, and biofilm formation.

[Genes]
- OAU46_09385: 3-deoxy-7-phosphoheptulonate synthase class II [K01626; EC 2.5.1.54]
- OAU46_02295: long-chain-fatty-acid--CoA ligase [K01897; EC 6.2.1.3]
- OAU46_07205: long-chain-fatty-acid--CoA ligase [K01897; EC 6.2.1.3]
- OAU46_09400: long-chain fatty acid--CoA ligase [K01897; EC 6.2.1.3]
- OAU46_11895: AMP-binding protein [K01897; EC 6.2.1.3]
- OAU46_11920: ABC transporter ATP-binding protein [K01995]
- OAU46_12190: ABC transporter ATP-binding protein [K01995]
- OAU46_15340: ATP-binding cassette domain-containing protein [K01995]
- OAU46_11915: ABC transporter ATP-binding protein [K01996]
- OAU46_12195: ABC transporter ATP-binding protein [K01996]
- OAU46_15345: ATP-binding cassette domain-containing protein [K01996]
- OAU46_11910: branched-chain amino acid ABC transporter permease [K01997]
- OAU46_12180: branched-chain amino acid ABC transporter permease [K01997]
- OAU46_15330: branched-chain amino acid ABC transporter permease [K01997]
- OAU46_11905: branched-chain amino acid ABC transporter permease [K01998]
- OAU46_12185: branched-chain amino acid ABC transporter permease [K01998]
- OAU46_15335: branched-chain amino acid ABC transporter permease [K01998]
- OAU46_11900: ABC transporter substrate-binding protein [K01999]
- OAU46_12200: ABC transporter substrate-binding protein [K01999]
- OAU46_02100: ABC transporter ATP-binding protein [K02031]
- OAU46_04750: ABC transporter ATP-binding protein [K02031]
- OAU46_06095: ABC transporter ATP-binding protein [K02031]
- OAU46_07480: ABC transporter ATP-binding protein [K02031]
- OAU46_10710: ABC transporter ATP-binding protein [K02031]
- OAU46_14270: ABC transporter ATP-binding protein [K02031]
- OAU46_14720: ABC transporter ATP-binding protein [K02031]
- OAU46_04740: ABC transporter permease [K02033]
- OAU46_07470: ABC transporter permease [K02033]
- OAU46_10700: ABC transporter permease [K02033]
- OAU46_14260: ABC transporter permease [K02033]
- OAU46_14710: ABC transporter permease [K02033]
- OAU46_02095: ABC transporter permease [K02034]
- OAU46_04735: ABC transporter permease [K02034]
- OAU46_07475: ABC transporter permease [K02034]
- OAU46_10705: ABC transporter permease [K02034]
- OAU46_14265: ABC transporter permease [K02034]
- OAU46_14715: ABC transporter permease [K02034]
- OAU46_07465: ABC transporter substrate-binding protein [K02035]
- OAU46_10695: ABC transporter substrate-binding protein [K02035]
- OAU46_14255: ABC transporter substrate-binding protein [K02035]
- OAU46_14705: ABC transporter substrate-binding protein [K02035]
- OAU46_00125: ABC transporter ATP-binding protein [K02052]
- OAU46_00140: ABC transporter permease [K02053]
- OAU46_00135: ABC transporter permease [K02054]
- OAU46_00130: ABC transporter substrate-binding protein [K02055]
- secA (OAU46_10925): preprotein translocase subunit SecA [K03070; EC 7.4.2.8]
- secE (OAU46_03605): preprotein translocase subunit SecE [K03073]
- secG (OAU46_08985): preprotein translocase subunit SecG [K03075]
- secY (OAU46_12605): preprotein translocase subunit SecY [K03076]
- ffh (OAU46_06955): signal recognition particle protein [K03106; EC 3.6.5.4]
- ftsY (OAU46_06915): fused signal recognition particle receptor [K03110]
- yidC (OAU46_14615): YidC/Oxa1 family membrane protein insertase [K03217]
- ribD (OAU46_11430): bifunctional diaminohydroxyphosphoribosylaminopyrimidine deaminase\/5-amino-6-(5-phosphoribosylamino)uracil reductase RibD [K11752; EC 3.5.4.26, 1.1.1.193]
- OAU46_10360: chorismate-binding protein [K13063; EC 2.6.1.86]
